Organism: Nocardia alba. Proteins placed by automatic annotation (unreviewed entries).

Sub-pathway: (S)-malate from isocitrate
Step 2 of 2: malate synthase (EC 2.3.3.9). Genes: glcB (DFR71_3240, A0A4R1FU79)
  glyoxylate + acetyl-CoA + H2O = (S)-malate + CoA + H(+) [RHEA:18181]

Pathway: glyoxylate cycle (carbohydrate metabolism) in Nocardia alba.
